Selenocysteinyl-tRNA(Sec) biosynthesis in Sphaerochaeta pleomorpha str. Grapes

Class: Aminoacyl-tRNA biosynthesis. Proteins placed by automatic annotation (unreviewed entries).

Sub-pathway: L-seryl-tRNA(Sec) from L-serine and tRNA(Sec)
Step 1 of 1: serine--tRNA ligase (EC 6.1.1.11). Genes: serS (SpiGrapes_3197, G8QQL2)
  tRNA(Ser) + L-serine + ATP = L-seryl-tRNA(Ser) + AMP + diphosphate + H(+) [RHEA:12292]
  tRNA(Sec) + L-serine + ATP = L-seryl-tRNA(Sec) + AMP + diphosphate + H(+) [RHEA:42580]
